Gut microbiome atlas model msp_1166, a genome-scale metabolic model of unclassified Clostridiales 1 (metagenomic species pangenome msp_1166): subsystems with one or two reactions
The model file names no subsystems; reactions are grouped by the subsystem or pathway that their identifiers have in BiGG, VMH, KEGG or MetaCyc, so a group may be only a fragment of its pathway.

(aminomethyl)phosphonate degradation
1. Pyrophosphate phosphohydrolase, EC 3.6.1.1
   H2O + PPi => 2 Phosphate + 2 H+  (cytosol)

pyruvate fermentation to acetate and lactate I
1. pyruvate:NAD+ 2-oxidoreductase (CoA-acetylating), EC 1.2.4.1, 1.8.1.4, 2.3.1.12, 1.2.1.51
   NAD + CoA + Pyruvate => NADH + CO2 + Acetyl-CoA  (cytosol)

Taurine and hypotaurine metabolism
1. Acetyl-CoA:orthophosphate acetyltransferase, EC 2.3.1.8
   Phosphate + Acetyl-CoA + H+ <=> CoA + Acetylphosphate  (cytosol)
2. ATP:acetate phosphotransferase, EC 2.7.2.1, 2.7.2.15
   ADP + Acetylphosphate => ATP + Acetate + H+  (cytosol)

Fatty Acid Degradation
1. Acetyl-CoA:acetyl-CoA C-acetyltransferase, EC 2.3.1.16, 2.3.1.9
   CoA + Acetoacetyl-CoA => 2 Acetyl-CoA  (cytosol)
2. Rubredoxin:NAD+ oxidoreductase, EC 1.18.1.1, 1.18.1.4
   NAD + Reduced rubredoxin <=> NADH + H+ + Oxidized rubredoxin  (cytosol)

superoxide radicals degradation
1. Superoxide:superoxide oxidoreductase, EC 1.15.1.1
   2 O2- => O2 + H2O2  (cytosol)

D-Alanine metabolism
1. L-Alanine racemase, EC 5.1.1.1
   L-Alanine <=> D-Alanine  (cytosol)
2. D-AlanineD-Alanine ligase (ADP-forming), EC 6.3.2.4
   ATP + 2 D-Alanine => ADP + Phosphate + H+ + Ala-Ala  (cytosol)

superpathway of chorismate metabolism
1. GTP 7,8-8,9-dihydrolase, EC 3.5.4.16
   H2O + GTP => Formate + H+ + 7,8-Dihydroneopterin 3'-triphosphate  (cytosol)

Lysine degradation
1. L-Lysine carboxy-lyase, EC 4.1.1.18
   L-Lysine + H+ => CO2 + Cadaverine  (cytosol)

Glutathione metabolism
1. glutathione hydralase (periplasmic), EC 2.3.2.2, 3.4.11.4
   H2O + GSH <=> L-Glutamate + Cys-Gly  (cytosol)
2. membrane alanyl aminopeptidase, EC 3.4.11.2, 3.4.11.1, 3.4.11.23, 3.4.13.3
   H2O + Cys-Gly <=> Glycine + L-Cysteine  (cytosol)

S-methyl-5-thio-alpha-D-ribose 1-phosphate degradation II
1. O-Acetyl-L-homoserine acetate-lyase (adding methanethiol), EC 2.5.1.49, 4.2.99.10
   MTTL + O-Acetyl-L-homoserine => Acetate + L-Methionine + H+  (cytosol)

Phosphonate and phosphinate metabolism
1. Phosphoenolpyruvate 2,3-phosphonomutase, EC 5.4.2.9
   Phosphoenolpyruvate => H+ + 3-Phosphonopyruvate  (cytosol)
2. (2-Aminoethyl)phosphonate:pyruvate aminotransferase, EC 2.6.1.37
   Pyruvate + Ciliatine <=> L-Alanine + Phosphonoacetaldehyde  (cytosol)

Carbon fixation in photosynthetic organisms
1. D-Fructose 6-phosphate:D-glyceraldehyde-3-phosphate glycolaldehyde, EC 2.2.1.1
   D-fructose-6-phosphate + Glyceraldehyde3-phosphate <=> D-Xylulose5-phosphate + D-Erythrose4-phosphate  (cytosol)
2. Sedoheptulose 1,7-bisphosphate D-glyceraldehyde-3-phosphate-lyase, EC 4.1.2.13
   Sedoheptulose 1,7-bisphosphate <=> Glycerone-phosphate + D-Erythrose4-phosphate  (cytosol)

Fatty acid elongation
1. Acetyl-CoA:acetyl-CoA C-acetyltransferase, EC 2.3.1.9, 2.3.1.16
   CoA + 3-Oxohexanoyl-CoA => Acetyl-CoA + Butyryl-CoA  (cytosol)

Toluene degradation
1. 4-hydroxybenzaldehyde:NAD+ oxidoreductase, EC 1.2.1.28, 1.2.1.64, 1.2.1.67
   H2O + NAD + p-Hydroxybenzaldehyde => NADH + 2 H+ + 4-Hydroxybenzoate  (cytosol)

succinoglycan biosynthesis
1. UDP galactose:undecaprenyl-phosphate galactose phosphotransferase, EC 2.7.8.6
   UDP-galactose + Undecaprenylphosphate <=> UMP + alpha-D-Galactosyl-diphosphoundecaprenol  (cytosol)

L-idonate degradation
1. D-Gluconate:NAD+ 5-oxidoreductase, EC 1.1.1.69
   NADH + H+ + 5-Dehydrogluconate => NAD + GLCN  (cytosol)
2. D-Gluconate:NADP+ 5-oxidoreductase, EC 1.1.1.69
   NADPH + H+ + 5-Dehydrogluconate => NADP + GLCN  (cytosol)

sedoheptulose bisphosphate bypass
1. ATP:Sedoheptulose 7-phosphate 1-phosphotransferase, EC 2.7.1.11
   ATP + Sedoheptulose7-phosphate => ADP + Sedoheptulose 1,7-bisphosphate  (cytosol)

Valine, leucine and isoleucine degradation
1. Propanoyl-CoA:carbon-dioxide ligase (ADP-forming), EC 6.4.1.3
   ATP + Propionyl-CoA + H2CO3 => ADP + Phosphate + H+ + D-methylmalonyl-CoA  (cytosol)

L-lysine biosynthesis I
1. L-Aspartate-4-semialdehyde hydro-lyase (adding pyruvate and, EC 4.2.1.52
   Pyruvate + L-Aspartate4-semialdehyde => 2 H2O + H+ + Dihydrodipicolinate  (cytosol)

glycocholate metabolism (bacteria)
1. 3alpha,7alpha,12alpha-Trihydroxy-5beta-cholanate:NAD+, EC 1.1.1.159
   NADH + H+ + 3alpha,12alpha-Dihydroxy-7-oxo-5beta-cholanate => NAD + Cholate  (cytosol)

Histidine metabolism
1. L-Histidinol-phosphate phosphohydrolase, EC 3.1.3.15
   H2O + L-histidinol-phosphate => Phosphate + H+ + L-Histidinol  (cytosol)
2. 5-Amino-2-oxopentanoate:2-oxoglutarate aminotransferase, EC 2.6.1.9
   2-Oxoglutarate + L-histidinol-phosphate <=> L-Glutamate + imidazole acetol-phosphate  (cytosol)

methylglyoxal degradation VI
1. (R)-Propane-1,2-diol:NAD+ oxidoreductase, EC 1.1.1.77
   NADH + H+ + D-Lactaldehyde => NAD + (R)-1,2-Propanediol  (cytosol)

superpathway of seleno-compound metabolism
1. O3-Acetyl-L-serine acetate-lyase (adding hydrogen sulfide), EC 2.5.1.47
   O-Acetyl-L-serine + Selenide <=> Acetate + H+ + Selenocysteine  (cytosol)

D-Arginine and D-ornithine metabolism
1. D-threo-2,4-diaminopentanoate:NADP+ oxidoreductase(phosphorylating), EC 1.2.1.12, 1.4.1.12
   H2O + NADP + 2,4-Diaminopentanoate <=> NADPH + NH3 + H+ + 2-Amino-4-oxopentanoate  (cytosol)

Selenocompound metabolism
1. Selenomethionine methanethiol-lyase (deaminating), EC 4.4.1.11
   H2O + Selenomethionine <=> NH3 + 2-Oxobutyrate + Methaneselenol  (cytosol)
2. Hydrogen selenide:NADP+ oxidoreductase, EC 1.8.1.-
   3 NADPH + 3 H+ + Selenite => 3 H2O + 3 NADP + Selenide  (cytosol)

lactose degradation II
1. 3-Ketolactose galactohydrolase, EC 3.2.1.23
   H2O + 3-Ketolactose => beta-D-Glucose + 3-Keto-beta-D-galactose  (cytosol)

Phenylpropanoid biosynthesis
1. beta-D-Glucosyl-2-coumarinate glucohydrolase, EC 3.2.1.21
   H2O + beta-D-Glucosyl-2-coumarinate => D-Glucose + 2-Coumarinate  (cytosol)
2. S-adenosyl-L-methionine:caffeoyl-CoA 3-O-methyltransferase, EC 2.1.1.104
   S-Adenosyl-L-methionine + 5-Hydroxyferuloyl-CoA <=> S-Adenosyl-homocysteine + H+ + Sinapoyl-CoA  (cytosol)

Chlorocyclohexane and chlorobenzene degradation
1. Chloroacetic acid halidohydrolase, EC 3.8.1.2, 3.8.1.3
   H2O + Chloroacetic acid <=> H+ + Cl- + Glycolate  (cytosol)

Dioxin degradation
1. 2-Hydroxy-6-oxo-(2'-aminophenyl)-hexa-2,4-dienoate benzoylhydrolase, EC 3.7.1.-
   H2O + 2-Hydroxy-6-oxo-(2'-aminophenyl)-hexa-2,4-dienoate => H+ + Anthranilate + Oxopent-4-enoate  (cytosol)

Ethylbenzene degradation
1. 2-Hydroxy-6-oxo-octa-2,4-dienoate acylhydrolase, EC 3.7.1.-
   H2O + 2-Hydroxy-6-oxo-octa-2,4-dienoate => H+ + Propionate + Oxopent-4-enoate  (cytosol)

poly(ribitol phosphate) wall teichoic acid biosynthesis I (B. subtilis)
1. UDP-N-acetyl-D-mannosamine:N-acetyl-beta-D-, EC 2.4.1.187
   UDP-N-acetyl-D-mannosamine + Undecaprenyl diphospho N-acetyl-glucosamine <=> UDP + N-Acetyl-beta-D-mannosaminyl-1,4-N-acetyl-D- glucosaminyldiphosphoundecaprenol  (cytosol)

Xylene degradation
1. 2-Hydroxy-5-methyl-cis,cis-muconic-semialdehyde formylhydrolase, EC 3.7.1.9
   H2O + 2-Hydroxy-5-methyl-cis,cis-muconic semialdehyde => Formate + H+ + 2-Hydroxy-cis-hex-2,4-dienoate  (cytosol)

Biosynthesis of ansamycins
1. sedoheptulose-7-phosphate:D-glyceraldehyde-3-phosphate, EC 2.2.1.1
   ribose-5-phosphate + Aminofructose 6-phosphate => Sedoheptulose7-phosphate + Iminoerythrose 4-phosphate  (cytosol)

long-chain fatty acid activation
1. fatty-acid--CoA ligase (tetradecanoate), EC 6.2.1.3
   ATP + CoA + H+ + Myristic acid => PPi + AMP + Myristoyl-CoA  (cytosol)

N-Glycan biosynthesis
1. GDPmannose:dolichyl-phosphate O-beta-D-mannosyltransferase, EC 2.4.1.83
   GDP-mannose + Dolichyl phosphate <=> GDP + Dolichyl phosphate D-mannose  (cytosol)

S-adenosyl-L-methionine cycle I
1. S-(5-deoxy-D-ribos-5-yl)-L-homocysteine homocysteine-lyase, EC 4.4.1.21
   S-Ribosylhomocysteine => Homocysteine + 4-5-dihydroxy-2-3-pentanedione  (cytosol)

Ether lipid metabolism
1. rxn06663, EC 1.1.1.101
   NADPH + H+ + O-Alkylglycerone phosphate => NADP + 1-Alkyl-sn-glycero-3-phosphate  (cytosol)
2. Acetyl-CoA:1-alkyl-sn-glycero-3-phosphate 2-O-acetyltransferase, EC 2.3.1.51
   Acyl-CoA + 1-Alkyl-sn-glycero-3-phosphate => CoA + 2-Acyl-1-alkyl-sn-glycero-3-phosphate  (cytosol)

Glycosphingolipid biosynthesis - ganglio series
1. N-Acetyl-D-galactosaminyl-(N-acetylneuraminyl)-D-galactosyl-D-, EC 3.2.1.52
   H2O + GM2 => N-Acetyl-D-chondrosamine + GM3  (cytosol)

Penicillin and cephalosporin biosynthesis
1. Penicillin hydrolase, EC 3.5.2.6
   H2O + Penam => H+ + Penicilloic acid  (cytosol)

UREA CYCLE
1. rxn07456, EC 6.3.5.5
   2 ATP + NH3 + H2CO3 => 2 ADP + Phosphate + H+ + Carbamoylphosphate  (cytosol)

vancomycin resistance I
1. D-Ala-D-Ala dipeptidase, EC 3.4.13.22, 3.4.17.14
   H2O + Ala-Ala <=> 2 D-Alanine  (cytosol)

Ascorbate and aldarate metabolism
1. rxn07489, EC 3.1.3.-
   H2O + L-Galactose 1-phosphate => Phosphate + H+ + L-Galactose  (cytosol)

Biosynthesis of unsaturated fatty acids
1. rxn07573, EC 1.1.1.-
   NADPH + H+ + 3-Oxostearoyl-CoA => NADP + 3-Hydroxystearoyl-CoA  (cytosol)

superpathway of fatty acid biosynthesis II (plant)
1. fatty-acyl-ACP hydrolase, EC 3.1.2.14
   H2O + Palmitoyl-ACP => H+ + Palmitate + ACP  (cytosol)

superpathway of phospholipid biosynthesis I (bacteria)
1. stearoyl-glycerol-3-phosphate O-acyltransferase, EC 2.3.1.15
   Glycerol-3-phosphate + strcoa => CoA + 1-octadecanoyl-sn-glycerol 3-phosphate  (cytosol)

Flavone and flavonol biosynthesis
1. beta-D-glucuronoside glucuronosohydrolase, EC 3.2.1.31
   H2O + Luteolin 7-O-[beta-D-glucuronosyl-(1->2)-beta-D-glucuronide]-4'-O-beta-D- glucuronide => Glucuronate + Luteolin 7-O-beta-D-diglucuronide  (cytosol)

Retinol metabolism
1. retinol: NADP+ oxidoreductase, EC 1.1.1.-, 1.1.1.300
   NADPH + H+ + Retinal => NADP + Retinol  (cytosol)

sulfide oxidation III (persulfide dioxygenase)
1. S-sulfanylglutathione:oxygen oxidoreductase, EC 1.13.11.18
   H2O + O2 + S-Sulfanylglutathione => GSH + Sulfite  (cytosol)

ketogluconate metabolism
1. 2-dehydro-L-idonate:NADP+ 5-oxidoreductase, EC 1.1.1.274
   NADP + L-Sorbosonate <=> NADPH + H+ + 2,5-diketo-D-gluconate  (cytosol)

ATP biosynthesis
1. ATP synthase (four protons for one ATP) (periplasm), EC 3.6.3.14, 7.1.2.2
   ADP [cytosol] + Phosphate [cytosol] + 4 H+ [extracellularC] => H2O [cytosol] + ATP [cytosol] + 3 H+ [cytosol]

L-leucine degradation I
1. 4-Methyl-2-oxopentanoate:NAD+ oxidoreductase, EC 1.2.1.25
   ADP + Phosphate + Isovaleryl-CoA => ATP + CoA + Isovaleric acid  (cytosol)